Organism: Beauveria brongniartii RCEF 3172. Proteins placed by automatic annotation (unreviewed entries).

Sub-pathway: prephenate from chorismate
Step 1 of 1: chorismate mutase (EC 5.4.99.5). Genes: BBO_05892 (A0A167C6N9)
  chorismate = prephenate [RHEA:13897]

Pathway: prephenate biosynthesis (metabolic intermediate biosynthesis) in Beauveria brongniartii RCEF 3172.
